Nitrotoluene degradation in unclassified Prevotella (metagenomic species pangenome msp_0339)
Subsystem of Gut microbiome atlas model msp_0339, a genome-scale metabolic model of unclassified Prevotella (metagenomic species pangenome msp_0339). It holds 3 reactions.
The model file names no subsystems; reactions are grouped by the subsystem or pathway that their identifiers have in BiGG, VMH, KEGG or MetaCyc, so a group may be only a fragment of its pathway.

1. rxn07804, EC 1.-.-.-
   2 NADPH + 2 H+ + Trinitrotoluene → H2O + 2 NADP + 4-Hydroxylamino-2,6-dinitrotoluene  (cytosol)

2. rxn07807, EC 1.-.-.-
   2 NADH + 2 H+ + Trinitrotoluene → H2O + 2 NAD + 4-Hydroxylamino-2,6-dinitrotoluene  (cytosol)

3. rxn07832, EC 1.-.-.-
   2 NADH + 2 H+ + Trinitrotoluene ⇌ H2O + 2 NAD + 2-Hydroxylamino-4,6-dinitrotoluene  (cytosol)